Selenocompound metabolism - Clostridium ljungdahlii
KEGG pathway clj00450
Organism: Clostridium ljungdahlii (Prokaryotes > Bacteria > Clostridia > Clostridium)
Derived from the reference map by orthology, which does not show that the pathway is active here.
Class: Metabolism > Metabolism of other amino acids

## Reactions
- Hydrogen selenide => Selenophosphoric acid. ATP + Hydrogen selenide + H2O <=> AMP + Selenophosphoric acid + Orthophosphate (R03595, EC 2.7.9.3). Catalysed by selenide, water dikinase: CLJU_c07460, CLJU_c27720.
- L-Seryl-tRNA(Sec) + Selenophosphoric acid => L-Selenocysteinyl-tRNA(Sec). L-Seryl-tRNA(Sec) + Selenophosphoric acid <=> L-Selenocysteinyl-tRNA(Sec) + Orthophosphate (R08219, EC 2.9.1.1). Catalysed by L-seryl-tRNA(Ser) seleniumtransferase: CLJU_c07470, CLJU_c27710.
- L-Selenocystathionine => Selenohomocysteine. L-Selenocystathionine + H2O <=> Selenohomocysteine + Ammonia + Pyruvate (R04941, EC 4.4.1.13). Catalysed by cysteine-S-conjugate beta-lyase: metB (CLJU_c24380); cysteine-S-conjugate beta-lyase: CLJU_c27610.
- Selenohomocysteine => L-Selenomethionine. Selenohomocysteine + 5-Methyltetrahydropteroyltri-L-glutamate <=> L-Selenomethionine + Tetrahydropteroyltri-L-glutamate (R09365, EC 2.1.1.13). Catalysed by 5-methyltetrahydrofolate--homocysteine methyltransferase: metH1 (CLJU_c06650).
- L-Selenomethionine => Selenomethionyl-tRNA(Met). ATP + L-Selenomethionine + tRNA(Met) <=> AMP + Diphosphate + Selenomethionyl-tRNA(Met) (R04773, EC 6.1.1.10). Catalysed by methionyl-tRNA synthetase: metS (CLJU_c01730).
- Selenate => Selenite. Selenite + H2O + Ferricytochrome c <=> Selenate + Ferrocytochrome c (R07229, EC 1.97.1.9). Catalysed by putative selenate reductase: CLJU_c23830.
- Selenite => Hydrogen selenide. Hydrogen selenide + 3 NADP+ + 3 H2O <=> Selenite + 3 NADPH + 5 H+ (R03596, EC 1.8.1.9). Catalysed by thioredoxin reductase (NADPH): CLJU_c27330, CLJU_c27810, trxR (CLJU_c40490).
- Methylselenic acid => Methaneselenol. 2 NADPH + 2 H+ + Methylselenic acid <=> 2 NADP+ + 2 H2O + Methaneselenol (R09372, EC 1.8.1.9). Catalysed by thioredoxin reductase (NADPH): CLJU_c27330, CLJU_c27810, trxR.
